1-deoxy-D-xylulose 5-phosphate biosynthesis in Aquirufa rosea

Class: Metabolic intermediate biosynthesis. Proteins placed by automatic annotation (unreviewed entries).

Sub-pathway: 1-deoxy-D-xylulose 5-phosphate from D-glyceraldehyde 3-phosphate and pyruvate
Step 1 of 1: 1-deoxy-D-xylulose-5-phosphate synthase (EC 2.2.1.7). Genes: dxs (ESB04_08835, A0A4Q1BYG1)
  D-glyceraldehyde 3-phosphate + pyruvate + H(+) = 1-deoxy-D-xylulose 5-phosphate + CO2 [RHEA:12605]
